# Ano3
Organism: Rattus norvegicus (translated from human by orthology)
Identifier: F1M0A0

Regulation collected from pathway and interaction resources:
1. Foxp3 regulates transcription of Ano3 [HTRIdb; PMID 20554955]